Arginine biosynthesis - Kribbella qitaiheensis
KEGG pathway kqi00220
Organism: Kribbella qitaiheensis (Prokaryotes > Bacteria > Actinomycetota > Kribbella)
Derived from the reference map by orthology, which does not show that the pathway is active here.
Class: Metabolism > Amino acid metabolism

[Ornithine biosynthesis, glutamate => ornithine (module M00028, complete in this genome)]
1. L-Glutamate => N-Acetyl-L-glutamate. Acetyl-CoA + L-Glutamate <=> CoA + N-Acetyl-L-glutamate (R00259, EC 2.3.1.1). Catalysed by glutamate N-acetyltransferase / amino-acid N-acetyltransferase: argJ (F1D05_08270); N-acetylglutamate synthase: F1D05_11870.
2. N-Acetyl-L-glutamate => N-Acetyl-L-glutamate 5-phosphate. ATP + N-Acetyl-L-glutamate <=> ADP + N-Acetyl-L-glutamate 5-phosphate (R02649, EC 2.7.2.8). Catalysed by acetylglutamate kinase: argB (F1D05_08265).
3. N-Acetyl-L-glutamate 5-phosphate => N-Acetyl-L-glutamate 5-semialdehyde. N-Acetyl-L-glutamate 5-semialdehyde + Orthophosphate + NADP+ <=> N-Acetyl-L-glutamate 5-phosphate + NADPH + H+ (R03443, EC 1.2.1.38). Catalysed by N-acetyl-gamma-glutamyl-phosphate reductase: F1D05_08275.
4. N-Acetyl-L-glutamate 5-semialdehyde => N-Acetylornithine. N-Acetylornithine + 2-Oxoglutarate <=> N-Acetyl-L-glutamate 5-semialdehyde + L-Glutamate (R02283, EC 2.6.1.11). Catalysed by acetylornithine/N-succinyldiaminopimelate aminotransferase: F1D05_08260.
5. N-Acetylornithine => L-Ornithine. N-Acetylornithine + H2O <=> Acetate + L-Ornithine (R00669, EC 3.5.1.16). Catalysed by acetylornithine deacetylase: F1D05_09020. Alternatively: N-Acetylornithine + L-Glutamate <=> L-Ornithine + N-Acetyl-L-glutamate (R02282, EC 2.3.1.35). Catalysed by glutamate N-acetyltransferase / amino-acid N-acetyltransferase: argJ.

[Arginine biosynthesis, glutamate => acetylcitrulline => arginine (module M00845, partly present)]
1. L-Glutamate => N-Acetyl-L-glutamate. Reaction R00259 (argJ, F1D05_11870), as in step 1 of module M00028.
2. N-Acetyl-L-glutamate => N-Acetyl-L-glutamate 5-phosphate. Reaction R02649 (argB), as in step 2 of module M00028.
3. N-Acetyl-L-glutamate 5-phosphate => N-Acetyl-L-glutamate 5-semialdehyde. Reaction R03443 (F1D05_08275), as in step 3 of module M00028.
4. N-Acetyl-L-glutamate 5-semialdehyde => N-Acetylornithine. Reaction R02283 (F1D05_08260), as in step 4 of module M00028.
5. N-Acetylornithine + Carbamoyl phosphate => N-Acetyl-L-citrulline. Reaction R07245. No gene is listed for this step.
6. N-Acetyl-L-citrulline => L-Citrulline. N-Acetyl-L-citrulline + H2O <=> Acetate + L-Citrulline (R09107, EC 3.5.1.16). Catalysed by acetylornithine deacetylase: F1D05_09020.
7. L-Citrulline + L-Aspartate => N-(L-Arginino)succinate. ATP + L-Citrulline + L-Aspartate <=> AMP + Diphosphate + N-(L-Arginino)succinate (R01954, EC 6.3.4.5). Catalysed by argininosuccinate synthase: argG (F1D05_21745).
8. N-(L-Arginino)succinate => L-Arginine + Fumarate. Reaction R01086. No gene is listed for this step.

[Ornithine-ammonia cycle (module M00978, partly present)]
1. Ammonia => L-Glutamine. ATP + L-Glutamate + Ammonia <=> ADP + Orthophosphate + L-Glutamine (R00253, EC 6.3.1.2). Catalysed by glutamine synthetase: F1D05_26395, glnA (F1D05_33270), glnA (F1D05_33770).
2. L-Glutamine => Carbamoyl phosphate. 2 ATP + L-Glutamine + HCO3- + H2O <=> 2 ADP + Orthophosphate + L-Glutamate + Carbamoyl phosphate (R00575, EC 6.3.5.5). Catalysed by carbamoyl-phosphate synthase small subunit: carA (F1D05_00695).
3. Carbamoyl phosphate => L-Citrulline. Carbamoyl phosphate + L-Ornithine <=> Orthophosphate + L-Citrulline (R01398, EC 2.1.3.3). Catalysed by ornithine carbamoyltransferase: argF (F1D05_08255), F1D05_30905.
4. L-Citrulline => N-(L-Arginino)succinate. Reaction R01954 (argG), as in step 7 of module M00845.
5. N-(L-Arginino)succinate => L-Arginine. Reaction R01086. No gene is listed for this step.
6. L-Arginine => CO2 + Ammonia. L-Arginine + 2 H2O <=> L-Ornithine + CO2 + 2 Ammonia (R13308, EC 3.5.3.27). Catalysed by arginine dihydrolase: F1D05_19310.

[Further reactions]
  L-Arginine => L-Ornithine + Urea. L-Arginine + H2O <=> L-Ornithine + Urea (R00551, EC 3.5.3.1). Catalysed by arginase: F1D05_17925.
  L-Glutamate <=> Ammonia. L-Glutamate + NAD+ + H2O <=> 2-Oxoglutarate + Ammonia + NADH + H+ (R00243, EC 1.4.1.2). Catalysed by glutamate dehydrogenase: F1D05_28095.
  L-Arginine <=> L-Citrulline. L-Arginine + H2O <=> L-Citrulline + Ammonia (R00552, EC 3.5.3.6). Catalysed by arginine deiminase: F1D05_21560.
  L-Arginine <=> L-Citrulline. 2 L-Arginine + 3 Reduced flavodoxin + 4 Oxygen <=> 2 L-Citrulline + 2 Nitric oxide + 3 Oxidized flavodoxin + 4 H2O (R11711, EC 1.14.14.47). Catalysed by nitric-oxide synthase, bacterial: F1D05_05085.
  L-Glutamine => Ammonia. L-Glutamine + H2O <=> L-Glutamate + Ammonia (R00256, EC 3.5.1.2, 6.3.5.5). Catalysed by glutaminase: glsA (F1D05_07410); carbamoyl-phosphate synthase small subunit: carA; phosphoribosylformylglycinamidine synthase subunit PurQ / glutaminase: purQ (F1D05_18105).
  Urea => Ammonia + HCO3-. Urea + 2 H2O <=> HCO3- + 2 Ammonia (R13420, EC 3.5.1.5). Catalysed by urease subunit alpha: F1D05_09425; urease subunit beta: ureB (F1D05_09420); urease subunit gamma: F1D05_09415.
  2-Oxoglutarate => L-Glutamate. L-Aspartate + 2-Oxoglutarate <=> Oxaloacetate + L-Glutamate (R00355, EC 2.6.1.1). Catalysed by aspartate aminotransferase: F1D05_02790, F1D05_15540.

[Compounds on the reference map, across all species]
CO2; Ammonia; L-Glutamate; 2-Oxoglutarate; L-Aspartate; L-Arginine; L-Glutamine; L-Ornithine; Urea; Fumarate; Carbamoyl phosphate; HCO3-; L-Citrulline; N-Acetylornithine; N-Acetyl-L-glutamate; Urea-1-carboxylate; N-Acetyl-L-glutamate 5-semialdehyde; N-(L-Arginino)succinate; N-Acetyl-L-glutamate 5-phosphate; N-Acetyl-L-citrulline; LysW-L-glutamate; LysW-L-glutamyl 5-phosphate; LysW-L-glutamate 5-semialdehyde; LysW-L-ornithine

[Modules complete in this genome]
  Ornithine biosynthesis, glutamate => ornithine (M00028)

[Related pathways]
  Citrate cycle (TCA cycle); Pyrimidine metabolism; Alanine, aspartate and glutamate metabolism; Arginine and proline metabolism; D-Amino acid metabolism; Nitrogen metabolism
